Protein lipoylation via endogenous pathway in Actinomycetospora succinea

Class: Protein modification. Proteins placed by automatic annotation (unreviewed entries).

Sub-pathway: protein N(6)-(lipoyl)lysine from octanoyl-[acyl-carrier-protein]
Step 1 of 2: lipoyl(octanoyl) transferase (EC 2.3.1.181). Genes: lipB (EV188_105150, A0A4R6V5V0)
  octanoyl-[ACP] + L-lysyl-[protein] = N(6)-octanoyl-L-lysyl-[protein] + holo-[ACP] + H(+) [RHEA:17665]
Step 2 of 2: lipoyl synthase (EC 2.8.1.8). Genes: lipA (EV188_105155, A0A4R6V984)
  [[Fe-S] cluster scaffold protein carrying a second [4Fe-4S](2+) cluster] + N(6)-octanoyl-L-lysyl-[protein] + 2 oxidized [2Fe-2S]-[ferredoxin] + 2 S-adenosyl-L-methionine + 4 H(+) = [[Fe-S] cluster scaffold protein] + N(6)-[(R)-dihydrolipoyl]-L-lysyl-[protein] + 4 Fe(3+) + 2 hydrogen sulfide + 2 5'-deoxyadenosine + 2 L-methionine + 2 reduced [2Fe-2S]-[ferredoxin] [RHEA:16585]
